Trehalose biosynthesis in Rhynchophorus ferrugineus

Class: Glycan biosynthesis. Proteins placed by automatic annotation (unreviewed entries).

Member: trehalose-phosphatase (EC 3.1.3.12). Genes: GWI33_006215 (A0A834MDZ4)
  alpha,alpha-trehalose 6-phosphate + H2O = alpha,alpha-trehalose + phosphate [RHEA:23420]
